phaeogem Fistulifera solaris: mucin core 1 and core 2 O-glycosylation
Organism: Fistulifera solaris
3 reactions and 9 genes.

- UDP-α-D-galactose + a Tn antigen -> core 1 + UDP + H+ in the cytosol. glycoprotein-N-acetylgalactosamine 3-beta-galactosyltransferase, encoded by (FisN_4Hh193 and FisN_12Hh355 and FisN_4Lh193 and FisN_12Lh355) or (FisN_1Lh474 and FisN_1Hh474).
- CMP-N-acetyl-β-neuraminate + core 1 -> a sialyl-T-antigen + CMP + H+ in the cytosol. CMP-N-acetylneuraminate:beta-D-galactoside alpha-(2->3)-N-acetylneuraminyl-transferase, encoded by FisN_2Hh205 and FisN_2Lh205.
- UDP-N-acetyl-α-D-glucosamine + core 2 -> O-3-{N-acetyl-β-D-glucosaminyl-(1→3)-β-D-galactosyl-(1→3)-[N-acetyl-β-D-glucosaminyl-(1→6)]-N-acetyl-α-D-galactosaminyl}-L-seryl/threonyl-[protein] + H+ + UDP in the cytosol. O-glycosyl-oligosaccharide-glycoprotein N-acetylglucosaminyltransferase II, encoded by FisN_3Lu146.